Pyridoxal 5'-phosphate salvage in Microbulbifer aggregans

Class: Cofactor metabolism. Proteins placed by automatic annotation (unreviewed entries).

Sub-pathway: pyridoxal 5'-phosphate from pyridoxine 5'-phosphate
Step 1 of 1: pyridoxal 5'-phosphate synthase (EC 1.4.3.5). Genes: pdxH (AUP74_03189, A0A1C9WBM8)
  pyridoxine 5'-phosphate + O2 = pyridoxal 5'-phosphate + H2O2 [RHEA:15149]
  pyridoxamine 5'-phosphate + O2 + H2O = pyridoxal 5'-phosphate + H2O2 + NH4(+) [RHEA:15817]
